# Fructose and mannose metabolism - Plasmodium chabaudi
KEGG pathway pcb00051
Organism: Plasmodium chabaudi (Eukaryotes > Protists > Alveolates > Apicomplexans)
Projected from a reference pathway through KEGG orthologs, so not all of it need apply to this organism.
Only part of this genome's gene assignments is listed here.
Class: Metabolism > Carbohydrate metabolism

## GDP-Man biosynthesis, Man => GDP-Man (module M01015, complete in this genome)
Step 1: D-Mannose => D-Mannose 6-phosphate. ATP + D-Mannose <=> ADP + D-Mannose 6-phosphate (R01326, EC 2.7.1.1). Catalysed by hexokinase: PCHAS_1122400.
Step 2: D-Mannose 6-phosphate <=> D-Mannose 1-phosphate (R01818, EC 5.4.2.8). Catalysed by phosphomannomutase: PCHAS_0501800.
Step 3: D-Mannose 1-phosphate => GDP-mannose. GTP + D-Mannose 1-phosphate <=> Diphosphate + GDP-mannose (R00885, EC 2.7.7.13). Catalysed by mannose-1-phosphate guanylyltransferase: PCHAS_1023100.

## GDP-L-Fuc biosynthesis, GDP-Man => GDP-L-Fuc (module M01016, complete in this genome)
Step 1: GDP-mannose => GDP-4-dehydro-6-deoxy-D-mannose. GDP-mannose <=> GDP-4-dehydro-6-deoxy-D-mannose + H2O (R00888, EC 4.2.1.47). Catalysed by GDPmannose 4,6-dehydratase: PCHAS_1425500.
Step 2: GDP-4-dehydro-6-deoxy-D-mannose => GDP-L-fucose. GDP-L-fucose + NADP+ <=> GDP-4-dehydro-6-deoxy-D-mannose + NADPH + H+ (R05692, EC 1.1.1.271). Catalysed by GDP-L-fucose synthase: PCHAS_1213100.

## Further reactions
  D-Fructose => D-Fructose 6-phosphate. ATP + D-Fructose <=> ADP + D-Fructose 6-phosphate (R00760, EC 2.7.1.1). Catalysed by hexokinase: PCHAS_1122400.
  D-Fructose 6-phosphate => D-Fructose 1,6-bisphosphate. ATP + D-Fructose 6-phosphate <=> ADP + D-Fructose 1,6-bisphosphate (R00756, EC 2.7.1.11). Catalysed by 6-phosphofructokinase: PCHAS_0816700.
  D-Fructose 1,6-bisphosphate <=> D-Glyceraldehyde 3-phosphate. D-Fructose 1,6-bisphosphate <=> Glycerone phosphate + D-Glyceraldehyde 3-phosphate (R01068, EC 4.1.2.13). Catalysed by fructose-bisphosphate aldolase, class I: PCHAS_1311800.
  D-Glyceraldehyde 3-phosphate <=> Glycerone phosphate (R01015, EC 5.3.1.1). Catalysed by triosephosphate isomerase (TIM): PCHAS_0806800, PCHAS_1307000.
  D-Fructose 1-phosphate <=> Glycerone phosphate + D-Glyceraldehyde (R02568, EC 4.1.2.13). Catalysed by fructose-bisphosphate aldolase, class I: PCHAS_1311800.

## Modules complete in this genome
  GDP-L-Fuc biosynthesis, GDP-Man => GDP-L-Fuc (M01016)
  GDP-Man biosynthesis, Man => GDP-Man (M01015)
